Pathway: alpha-Linolenic acid metabolism - Arcobacter roscoffensis
KEGG pathway aros00592
Organism: Arcobacter roscoffensis (Prokaryotes > Bacteria > Campylobacterota > Arcobacter)
Genes are placed on KEGG's reference pathway by orthology. The organism may not use every step.
Class: Metabolism > Lipid metabolism

Reactions:
  3-Oxo-OPC8-CoA => OPC6-CoA. OPC6-CoA + Acetyl-CoA <=> CoA + 3-Oxo-OPC8-CoA (R07891, EC 2.3.1.16). Catalysed by acetyl-CoA acyltransferase: NJU99_06190.
  3-Oxo-OPC6-CoA => OPC4-CoA. OPC4-CoA + Acetyl-CoA <=> CoA + 3-Oxo-OPC6-CoA (R07895, EC 2.3.1.16). Catalysed by acetyl-CoA acyltransferase: NJU99_06190.
  3-Oxo-OPC4-CoA => (+)-7-Isojasmonic acid CoA. (+)-7-Isojasmonic acid CoA + Acetyl-CoA <=> CoA + 3-Oxo-OPC4-CoA (R07899, EC 2.3.1.16). Catalysed by acetyl-CoA acyltransferase: NJU99_06190.
  Phosphatidylcholine => (9Z,12Z,15Z)-Octadecatrienoic acid. Phosphatidylcholine + H2O <=> 1-Acyl-sn-glycero-3-phosphocholine + (9Z,12Z,15Z)-Octadecatrienoic acid (R07859, EC 3.1.1.4). Catalysed by phospholipase A1/A2: NJU99_10220.
  Phosphatidylcholine => (9Z,12Z,15Z)-Octadecatrienoic acid. Phosphatidylcholine + H2O <=> 2-Acyl-sn-glycero-3-phosphocholine + (9Z,12Z,15Z)-Octadecatrienoic acid (R07860, EC 3.1.1.32). Catalysed by phospholipase A1/A2: NJU99_10220.
